DNA replication - Agromyces badenianii
KEGG pathway agm03030
Organism: Agromyces badenianii (Prokaryotes > Bacteria > Actinomycetota > Agromyces)
Genes are placed on KEGG's reference pathway by orthology. The organism may not use every step.
Only part of this genome's gene assignments is listed here.
Class: Genetic Information Processing > Replication and repair

A complex network of interacting proteins and enzymes is required for DNA replication. Generally, DNA replication follows a multistep enzymatic pathway. At the DNA replication fork, a DNA helicase (DnaB or MCM complex) precedes the DNA synthetic machinery and unwinds the duplex parental DNA in cooperation with the SSB or RPA. On the leading strand, replication occurs continuously in a 5 to 3 direction, whereas on the lagging strand, DNA replication occurs discontinuously by synthesis and joining of short Okazaki fragments. In prokaryotes, the leading strand replication apparatus consists of a DNA polymerase (pol III core), a sliding clamp (beta), and a clamp loader (gamma delta complex). The DNA primase (DnaG) is needed to form RNA primers. Normally, during replication of the lagging-strand DNA template, an RNA primer is removed either by an RNase H or by the 5 to 3 exonuclease activity of DNA pol I, and the DNA ligase joins the Okazaki fragments. In eukaryotes, three DNA polymerases (alpha, delta, and epsilon) have been identified. DNA primase forms a permanent complex with DNA polymerase alpha. PCNA and RFC function as a clamp and a clamp loader. FEN 1 and RNase H1 remove the RNA from the Okazaki fragments and DNA ligase I joins the DNA.

Genes
* DCE93_08740: DNA ligase (NAD(+)) LigA [K01972; EC 6.5.1.2]
* dnaB (DCE93_14265): replicative DNA helicase [K02314; EC 5.6.2.3]
* DCE93_06745: DNA primase [K02316; EC 2.7.7.101]
* DCE93_07980: DNA polymerase I [K02335; EC 2.7.7.7]
* DCE93_06435: DNA polymerase III subunit alpha [K02337; EC 2.7.7.7]
* DCE93_00010: DNA polymerase III subunit beta [K02338; EC 2.7.7.7]
* DCE93_06595: DNA polymerase III subunit delta [K02340; EC 2.7.7.7]
* DCE93_10270: DNA polymerase III subunit delta' [K02341; EC 2.7.7.7]
* DCE93_03925: DNA polymerase III subunit epsilon [K02342; EC 2.7.7.7]
* DCE93_07565: DNA polymerase III subunit epsilon [K02342; EC 2.7.7.7]
* DCE93_10540: DNA polymerase III subunit gamma and tau [K02343; EC 2.7.7.7]
* DCE93_03690: ribonuclease HI [K03469; EC 3.1.26.4]
* DCE93_08880: ribonuclease HII [K03470; EC 3.1.26.4]
